L-homocysteine biosynthesis in Penicillium griseofulvum

Class: Amino-acid biosynthesis. Proteins placed by automatic annotation (unreviewed entries).

Sub-pathway: L-homocysteine from S-adenosyl-L-homocysteine
Step 1 of 1: adenosylhomocysteinase (EC 3.13.2.1). Genes: PGRI_034080 (A0A135L9L2)
  S-adenosyl-L-homocysteine + H2O = L-homocysteine + adenosine [RHEA:21708]
